# RNA processing > RNA 3'-end processing > mRNA polyadenylation > Cleavage and Polyadenylation Specificity Factor (CPSF) complex > component Symplekin/Pta1

Organism: Brachypodium distachyon
Source: MapMan bin assignment (PLAZA 5.0)

Genes assigned to this bin (3):
- Bradi3g00320
- LOC100827067 (symplekin)
- LOC100836703 (symplekin)

Identifier: 16.3.1.2.9
Parent bin: RNA processing > RNA 3'-end processing > mRNA polyadenylation > Cleavage and Polyadenylation Specificity Factor (CPSF) complex
